# Vesicle trafficking > post-Golgi trafficking > vesicle tethering > TRAPP-III-complex-specific components > component TRAPPC8/TRS85

Organism: Setaria viridis
Source: MapMan bin assignment (PLAZA 5.0)

Genes assigned to this bin (1):
- LOC117839127 (uncharacterized LOC117839127)

Identifier: 22.3.4.7.1
Parent bin: Vesicle trafficking > post-Golgi trafficking > vesicle tethering > TRAPP-III-complex-specific components
